Pathway: Cysteine and methionine metabolism - Arthrobacter caoxuetaonis
KEGG pathway acao00270
Organism: Arthrobacter caoxuetaonis (Prokaryotes > Bacteria > Actinomycetota > Arthrobacter)
Derived from the reference map by orthology, which does not show that the pathway is active here.
Class: Metabolism > Amino acid metabolism

Cysteine and methionine are sulfur-containing amino acids. Cysteine is synthesized from serine through different pathways in different organism groups. In bacteria and plants, cysteine is converted from serine (via acetylserine) by transfer of hydrogen sulfide. In animals, methionine-derived homocysteine is used as sulfur source and its condensation product with serine (cystathionine) is converted to cysteine. Cysteine is metabolized to pyruvate in multiple routes. Methionine is an essential amino acid, which animals cannot synthesize. In bacteria and plants, methionine is synthesized from aspartate. S-Adenosylmethionine (SAM), synthesized from methionine and ATP, is a methyl group donor in many important transfer reactions including DNA methylation for regulation of gene expression. SAM may also be used to regenerate methionine in the methionine salvage pathway.

Methionine degradation (module M00035, complete in this genome):
1) L-Methionine => S-Adenosyl-L-methionine. Orthophosphate + Diphosphate + S-Adenosyl-L-methionine <=> ATP + L-Methionine + H2O (R00177, EC 2.5.1.6). Catalysed by S-adenosylmethionine synthetase: metK (NF551_09100).
2) S-Adenosyl-L-methionine => S-Adenosyl-L-homocysteine. S-Adenosyl-L-methionine + DNA cytosine <=> S-Adenosyl-L-homocysteine + 5-Methylcytosine in DNA (R04858, EC 2.1.1.37). Catalysed by DNA (cytosine-5)-methyltransferase 1: NF551_03490.
3) S-Adenosyl-L-homocysteine => L-Homocysteine. S-Adenosyl-L-homocysteine + H2O <=> Adenosine + L-Homocysteine (R00192, EC 3.13.2.1). Catalysed by adenosylhomocysteinase: ahcY (NF551_04790).
4) L-Serine + L-Homocysteine => L-Cystathionine. L-Serine + L-Homocysteine <=> L-Cystathionine + H2O (R01290, EC 4.2.1.22). Catalysed by cystathionine beta-synthase: NF551_13130.

Cysteine biosynthesis, serine => cysteine (module M00021, complete in this genome):
1) L-Serine <=> O-Acetyl-L-serine. L-Serine + Acetyl-CoA <=> O-Acetyl-L-serine + CoA (R00586, EC 2.3.1.30). Catalysed by serine O-acetyltransferase: cysE (NF551_10125).
2) O-Acetyl-L-serine + Hydrogen sulfide => L-Cysteine. O-Acetyl-L-serine + Hydrogen sulfide <=> L-Cysteine + Acetate (R00897, EC 2.5.1.47). Catalysed by cysteine synthase: cysK (NF551_10120).

Methionine biosynthesis, aspartate => homoserine => methionine (module M00017, partly present):
1) L-Aspartate => 4-Phospho-L-aspartate. ATP + L-Aspartate <=> ADP + 4-Phospho-L-aspartate (R00480, EC 2.7.2.4). Catalysed by aspartate kinase: NF551_01105.
2) 4-Phospho-L-aspartate => L-Aspartate 4-semialdehyde. L-Aspartate 4-semialdehyde + Orthophosphate + NADP+ <=> 4-Phospho-L-aspartate + NADPH + H+ (R02291, EC 1.2.1.11). Catalysed by aspartate-semialdehyde dehydrogenase: asd (NF551_13045).
3) L-Aspartate 4-semialdehyde <=> L-Homoserine. L-Homoserine + NAD+ <=> L-Aspartate 4-semialdehyde + NADH + H+ (R01773, EC 1.1.1.3). Catalysed by homoserine dehydrogenase: NF551_11200. Alternatively: L-Homoserine + NADP+ <=> L-Aspartate 4-semialdehyde + NADPH + H+ (R01775, EC 1.1.1.3). Catalysed by homoserine dehydrogenase: NF551_11200.
4) L-Homoserine <=> O-Succinyl-L-homoserine. Succinyl-CoA + L-Homoserine <=> CoA + O-Succinyl-L-homoserine (R01777, EC 2.3.1.46). Catalysed by homoserine O-acetyltransferase/O-succinyltransferase: NF551_05560.
5) O-Succinyl-L-homoserine => L-Cystathionine. O-Succinyl-L-homoserine + L-Cysteine <=> L-Cystathionine + Succinate (R03260, EC 2.5.1.48). Catalysed by cystathionine gamma-synthase: NF551_02375, NF551_13125.
6) From the product of step 3: L-Homoserine => O-Phospho-L-homoserine. ATP + L-Homoserine <=> ADP + O-Phospho-L-homoserine (R01771, EC 2.7.1.39). Catalysed by homoserine kinase: thrB (NF551_11190).
7) O-Phospho-L-homoserine => L-Cystathionine. Reaction R13363. No gene is listed for this step.
8) L-Cystathionine => L-Homocysteine. L-Cystathionine + H2O <=> L-Homocysteine + Ammonia + Pyruvate (R01286, EC 4.4.1.13). Catalysed by cysteine-S-conjugate beta-lyase: NF551_12490.
9) L-Homocysteine => L-Methionine. Reaction R00946 or R04405. No gene is listed for this step.

Further reactions:
- 5'-Methylthioadenosine => S-Methyl-5-thio-D-ribose 1-phosphate. 5'-Methylthioadenosine + Orthophosphate <=> Adenine + S-Methyl-5-thio-D-ribose 1-phosphate (R01402, EC 2.4.2.28). Catalysed by purine-nucleoside/S-methyl-5'-thioadenosine phosphorylase / adenosine deaminase: NF551_06790.
- Methanethiol => L-Methionine. O-Acetyl-L-homoserine + Methanethiol <=> L-Methionine + Acetate (R00651, EC 2.5.1.49). Catalysed by O-acetylhomoserine (thiol)-lyase: NF551_00935, NF551_05555.
- L-Homoserine => O-Acetyl-L-homoserine. Acetyl-CoA + L-Homoserine <=> CoA + O-Acetyl-L-homoserine (R01776, EC 2.3.1.31). Catalysed by homoserine O-acetyltransferase/O-succinyltransferase: NF551_05560.
- O-Acetyl-L-homoserine => L-Homocysteine. O-Acetyl-L-homoserine + Hydrogen sulfide <=> L-Homocysteine + Acetate (R01287, EC 2.5.1.49). Catalysed by O-acetylhomoserine (thiol)-lyase: NF551_00935, NF551_05555.
- O-Acetyl-L-homoserine => L-Homocysteine. O-Acetyl-L-homoserine + Thiosulfate + Thioredoxin + H+ <=> L-Homocysteine + Sulfite + Thioredoxin disulfide + Acetate (R02026). Catalysed by cystathionine gamma-synthase: NF551_02375, NF551_13125; O-acetylhomoserine (thiol)-lyase: NF551_00935, NF551_05555.
- O-Acetyl-L-homoserine => L-Cystathionine. O-Acetyl-L-homoserine + L-Cysteine <=> L-Cystathionine + Acetate (R03217, EC 2.5.1.48). Catalysed by cystathionine gamma-synthase: NF551_02375, NF551_13125.
- O-Succinyl-L-homoserine => 2-Oxobutanoate. O-Succinyl-L-homoserine + H2O <=> 2-Oxobutanoate + Succinate + Ammonia (R00999, EC 2.5.1.48). Catalysed by cystathionine gamma-synthase: NF551_02375, NF551_13125.
- 2-Oxobutanoate <=> (S)-2-Aminobutanoate. (S)-2-Aminobutanoate + 2-Oxoglutarate <=> 2-Oxobutanoate + L-Glutamate (R10991, EC 2.6.1.42). Catalysed by branched-chain amino acid aminotransferase: NF551_10605.
- O-Succinyl-L-homoserine => L-Homocysteine. O-Succinyl-L-homoserine + Hydrogen sulfide <=> L-Homocysteine + Succinate (R01288, EC 2.5.1.48). Catalysed by cystathionine gamma-synthase: NF551_02375, NF551_13125.
- L-Cysteine <=> Pyruvate. L-Cysteine + H2O <=> Hydrogen sulfide + Pyruvate + Ammonia (R00782, EC 4.4.1.13). Catalysed by cysteine-S-conjugate beta-lyase: NF551_12490.
- 3-Sulfino-L-alanine => 3-Sulfinylpyruvate. 3-Sulfino-L-alanine + 2-Oxoglutarate <=> 3-Sulfinylpyruvate + L-Glutamate (R02619, EC 2.6.1.1). Catalysed by aspartate aminotransferase: NF551_05920, NF551_12940.
- Mercaptopyruvate => 3-Mercaptolactate. 3-Mercaptolactate + NAD+ <=> Mercaptopyruvate + NADH + H+ (R03104, EC 1.1.1.27). Catalysed by L-lactate dehydrogenase: NF551_04035.
- Mercaptopyruvate => Pyruvate. Mercaptopyruvate + Thioredoxin <=> Hydrogen sulfide + Pyruvate + Thioredoxin disulfide (R03105, EC 2.8.1.2). Catalysed by thiosulfate/3-mercaptopyruvate sulfurtransferase: NF551_07460, NF551_11280.
- L-Cysteine <=> Mercaptopyruvate. L-Cysteine + 2-Oxoglutarate <=> Mercaptopyruvate + Glutamate (R00896, EC 2.6.1.1). Catalysed by aspartate aminotransferase: NF551_05920, NF551_12940.
- L-Cysteate <=> 3-Sulfopyruvate. L-Cysteate + 2-Oxoglutarate <=> 3-Sulfopyruvate + L-Glutamate (R02433, EC 2.6.1.1). Catalysed by aspartate aminotransferase: NF551_05920, NF551_12940.
- L-Cystine => Thiocysteine. L-Cystine + H2O <=> Pyruvate + Ammonia + Thiocysteine (R02408, EC 4.4.1.13). Catalysed by cysteine-S-conjugate beta-lyase: NF551_12490.
- L-Serine => Dehydroalanine. L-Serine <=> Dehydroalanine + H2O (R00590, EC 4.3.1.17). Catalysed by L-serine dehydratase: NF551_15770.
- O-Phospho-L-serine <=> 3-Phosphonooxypyruvate. O-Phospho-L-serine + 2-Oxoglutarate <=> 3-Phosphonooxypyruvate + L-Glutamate (R04173, EC 2.6.1.52). Catalysed by phosphoserine aminotransferase: serC (NF551_02860).
- 3-Phosphonooxypyruvate <=> 3-Phospho-D-glycerate. 3-Phospho-D-glycerate + NAD+ <=> 3-Phosphonooxypyruvate + NADH + H+ (R01513, EC 1.1.1.95). Catalysed by D-3-phosphoglycerate dehydrogenase / 2-oxoglutarate reductase: serA (NF551_10660).
- O-Phospho-L-serine => L-Cysteine. O-Phospho-L-serine + Hydrogen sulfide <=> L-Cysteine + Orthophosphate (R07274, EC 2.5.1.47). Catalysed by cysteine synthase: cysK.

Modules complete in this genome:
- Cysteine biosynthesis, serine => cysteine (M00021)
- Methionine degradation (M00035)
